Glycosphingolipid biosynthesis - lacto and neolacto series - Ursus maritimus (polar bear)
KEGG pathway umr00601
Organism: Ursus maritimus (polar bear) (Eukaryotes > Animals > Mammals > Carnivora)
Genes are placed on KEGG's reference pathway by orthology. The organism may not use every step.
Class: Metabolism > Glycan biosynthesis and metabolism

Glycosphingolipid biosynthesis, lacto-series, LacCer => Lc4Cer (module M00070, complete in this genome)
(1) Lactosylceramide => Lc3Cer. UDP-N-acetyl-D-glucosamine + Lactosylceramide <=> UDP + Lc3Cer (R05971, EC 2.4.1.206). Catalysed by beta-1,3-N-acetylglucosaminyltransferase 5: B3GNT5 (103676097).
(2) Lc3Cer => Lc4Cer. UDP-D-galactose + Lc3Cer <=> UDP + Lc4Cer (R06006, EC 2.4.1.86). Catalysed by beta-1,3-galactosyltransferase 5: B3GALT5 (103673173); beta-1,3-galactosyltransferase 1: B3GALT1 (103659526); beta-1,3-galactosyltransferase 2: B3GALT2 (103658170).

Further reactions
* Lc3Cer => Paragloboside. UDP-D-galactose + Lc3Cer <=> UDP + Paragloboside (R05977, EC 2.4.1.275, 2.4.1.-). Catalysed by beta-1,4-galactosyltransferase 1: B4GALT1 (103667105); beta-1,4-galactosyltransferase 2: B4GALT2 (103670800); beta-1,4-galactosyltransferase 3: 103657308, B4GALT3 (103672017); beta-1,4-galactosyltransferase 4: B4GALT4 (103678795).
* Lc4Cer => 3'-isoLM1. CMP-N-acetylneuraminate + Lc4Cer <=> CMP + 3'-isoLM1 (R06153, EC 2.4.3.6). Catalysed by N-acetyllactosaminide alpha-2,3-sialyltransferase (sialyltransferase 6): ST3GAL3 (103670807); beta-galactoside alpha-2,3-sialyltransferase (sialyltransferase 4C): ST3GAL4 (103660659).
* Lc4Cer => IV2Fuc-Lc4Cer. GDP-L-fucose + Lc4Cer <=> GDP + IV2Fuc-Lc4Cer (R06156, EC 2.4.1.69). Catalysed by galactoside 2-L-fucosyltransferase 1/2: FUT1 (103657100), 103657240, 103657242.
* IV2Fuc-Lc4Cer => Type IA glycolipid. UDP-N-acetyl-D-galactosamine + IV2Fuc-Lc4Cer <=> UDP + Type IA glycolipid (R06167, EC 2.4.1.40). Catalysed by histo-blood group ABO system transferase: 103670246, 103673989, 103679933.
* IV2Fuc-Lc4Cer => Type IB glycolipid. UDP-D-galactose + IV2Fuc-Lc4Cer <=> UDP + Type IB glycolipid (R06168, EC 2.4.1.37). Catalysed by histo-blood group ABO system transferase: 103670246, 103673989, 103679933.
* Lc4Cer => (Gal)3 (Glc)1 (GlcNAc)1 (Cer)1. UDP-D-galactose + Lc4Cer <=> UDP + G00038 (R06169, EC 2.4.1.87). Catalysed by N-acetyllactosaminide 3-alpha-galactosyltransferase: GGTA1 (103670365).
* (Gal)3 (Glc)1 (GlcNAc)1 (Cer)1 => Type IB glycolipid. GDP-L-fucose + G00038 <=> GDP + Type IB glycolipid (R06170, EC 2.4.1.69). Catalysed by galactoside 2-L-fucosyltransferase 1/2: FUT1, 103657240, 103657242.
* Paragloboside => nLc5Cer. UDP-N-acetyl-D-glucosamine + Paragloboside <=> UDP + nLc5Cer (R05975, EC 2.4.1.149). Catalysed by N-acetyllactosaminide beta-1,3-N-acetylglucosaminyltransferase: B3GNT2 (103671308); beta-1,3-N-acetylglucosaminyltransferase 3: B3GNT3 (103675168); beta-1,3-N-acetylglucosaminyltransferase 4: B3GNT4 (103661263).
* nLc5Cer => nLc6Cer. UDP-D-galactose + nLc5Cer <=> UDP + nLc6Cer (R06033, EC 2.4.1.-). Catalysed by beta-1,4-galactosyltransferase 1: B4GALT1; beta-1,4-galactosyltransferase 3: 103657308, B4GALT3; beta-1,4-galactosyltransferase 4: B4GALT4.
* nLc6Cer => nLc7Cer. UDP-N-acetyl-D-glucosamine + nLc6Cer <=> UDP + nLc7Cer (R05974, EC 2.4.1.149). Catalysed by N-acetyllactosaminide beta-1,3-N-acetylglucosaminyltransferase: B3GNT2; beta-1,3-N-acetylglucosaminyltransferase 3: B3GNT3.
* nLc6Cer => VI2Fuc-nLc6. GDP-L-fucose + nLc6Cer <=> GDP + VI2Fuc-nLc6 (R06035, EC 2.4.1.69). Catalysed by galactoside 2-L-fucosyltransferase 1/2: FUT1, 103657240, 103657242.
* VI2Fuc-nLc6 => (Gal)3 (Glc)1 (GlcNAc)2 (LFuc)2 (Cer)1. GDP-L-fucose + VI2Fuc-nLc6 <=> GDP + G00081 (R06076, EC 2.4.1.152). Catalysed by 4-galactosyl-N-acetylglucosaminide 3-alpha-L-fucosyltransferase: FUT9 (103675890); galactoside alpha-1,3-fucosyltransferase 4: FUT4 (121102827).
* (Gal)3 (Glc)1 (GlcNAc)2 (LFuc)2 (Cer)1 => Trifucosyl Lewis y. GDP-L-fucose + G00081 <=> GDP + Trifucosyl Lewis y (R06227, EC 2.4.1.152, 2.4.1.-). Catalysed by 4-galactosyl-N-acetylglucosaminide 3-alpha-L-fucosyltransferase: FUT9; galactoside alpha-1,3-fucosyltransferase 4: FUT4.
* VI2Fuc-nLc6 => (Gal)4 (Glc)1 (GlcNAc)2 (LFuc)1 (Cer)1. UDP-D-galactose + VI2Fuc-nLc6 <=> UDP + G00083 (R06190, EC 2.4.1.37). Catalysed by histo-blood group ABO system transferase: 103670246, 103673989, 103679933.
* VI2Fuc-nLc6 => (Gal)3 (GalNAc)1 (Glc)1 (GlcNAc)2 (LFuc)1 (Cer)1. UDP-N-acetyl-D-galactosamine + VI2Fuc-nLc6 <=> UDP + G00072 (R06193, EC 2.4.1.40). Catalysed by histo-blood group ABO system transferase: 103670246, 103673989, 103679933.
* nLc6Cer => VI3NeuAc-nLc6Cer. CMP-N-acetylneuraminate + nLc6Cer <=> CMP + VI3NeuAc-nLc6Cer (R06037, EC 2.4.3.6). Catalysed by N-acetyllactosaminide alpha-2,3-sialyltransferase (sialyltransferase 10): ST3GAL6 (103673244).
* nLc6Cer => V3Fuc-nLc6Cer. GDP-L-fucose + nLc6Cer <=> GDP + V3Fuc-nLc6Cer (R06038, EC 2.4.1.152, 2.4.1.-). Catalysed by 4-galactosyl-N-acetylglucosaminide 3-alpha-L-fucosyltransferase: FUT9; galactoside alpha-1,3-fucosyltransferase 4: FUT4.
* V3Fuc-nLc6Cer => V3Fuc,III3Fuc-nLc6Cer. GDP-L-fucose + V3Fuc-nLc6Cer <=> GDP + V3Fuc,III3Fuc-nLc6Cer (R06221, EC 2.4.1.152, 2.4.1.-). Catalysed by 4-galactosyl-N-acetylglucosaminide 3-alpha-L-fucosyltransferase: FUT9; galactoside alpha-1,3-fucosyltransferase 4: FUT4.
* nLc6Cer => (Gal)3 (Glc)1 (GlcNAc)3 (Cer)1. UDP-N-acetyl-D-glucosamine + nLc6Cer <=> UDP + G00077 (R06189, EC 2.4.1.150). Catalysed by N-acetyllactosaminide beta-1,6-N-acetylglucosaminyltransferase: 103664926, 121099730, 121106075.
* nLc6Cer => III3Fuc-nLc6Cer. GDP-L-fucose + nLc6Cer <=> GDP + III3Fuc-nLc6Cer (R06230, EC 2.4.1.152, 2.4.1.-). Catalysed by 4-galactosyl-N-acetylglucosaminide 3-alpha-L-fucosyltransferase: FUT9; galactoside alpha-1,3-fucosyltransferase 4: FUT4.
* Paragloboside => IV3Gala-nLc4-Cer. UDP-D-galactose + Paragloboside <=> UDP + IV3Gala-nLc4-Cer (R05978, EC 2.4.1.87). Catalysed by N-acetyllactosaminide 3-alpha-galactosyltransferase: GGTA1.
* IV3Gala-nLc4-Cer => Type II B antigen. GDP-L-fucose + IV3Gala-nLc4-Cer <=> GDP + Type II B antigen (R06027, EC 2.4.1.-). Catalysed by galactoside 2-L-fucosyltransferase 1/2: FUT1, 103657240, 103657242.
* Paragloboside => IV2Fuc-nLc4Cer. GDP-L-fucose + Paragloboside <=> GDP + IV2Fuc-nLc4Cer (R06024, EC 2.4.1.69). Catalysed by galactoside 2-L-fucosyltransferase 1/2: FUT1, 103657240, 103657242.
* IV2Fuc-nLc4Cer => Type II B antigen. UDP-D-galactose + IV2Fuc-nLc4Cer <=> UDP + Type II B antigen (R06029, EC 2.4.1.37). Catalysed by histo-blood group ABO system transferase: 103670246, 103673989, 103679933.
* IV2Fuc-nLc4Cer => III3,IV2Fuc-nLc4Cer. GDP-L-fucose + IV2Fuc-nLc4Cer <=> GDP + III3,IV2Fuc-nLc4Cer (R06095, EC 2.4.1.152, 2.4.1.-). Catalysed by 4-galactosyl-N-acetylglucosaminide 3-alpha-L-fucosyltransferase: FUT9; galactoside alpha-1,3-fucosyltransferase 4: FUT4.
* IV2Fuc-nLc4Cer => Type II A antigen. UDP-N-acetyl-D-galactosamine + IV2Fuc-nLc4Cer <=> UDP + Type II A antigen (R06187, EC 2.4.1.40). Catalysed by histo-blood group ABO system transferase: 103670246, 103673989, 103679933.
* Paragloboside => III3Fuc-nLc4Cer. GDP-L-fucose + Paragloboside <=> GDP + III3Fuc-nLc4Cer (R06025, EC 2.4.1.152, 2.4.1.-). Catalysed by 4-galactosyl-N-acetylglucosaminide 3-alpha-L-fucosyltransferase: FUT9; galactoside alpha-1,3-fucosyltransferase 4: FUT4.
* Paragloboside => Sialyl-3-paragloboside. CMP-N-acetylneuraminate + Paragloboside <=> CMP + Sialyl-3-paragloboside (R06026, EC 2.4.3.6). Catalysed by N-acetyllactosaminide alpha-2,3-sialyltransferase (sialyltransferase 10): ST3GAL6.
* Sialyl-3-paragloboside => 3',8'-LD1. CMP-N-acetylneuraminate + Sialyl-3-paragloboside <=> CMP + 3',8'-LD1 (R06032, EC 2.4.3.8). Catalysed by alpha-N-acetylneuraminate alpha-2,8-sialyltransferase (sialyltransferase 8A): ST8SIA1 (103665233).
* Sialyl-3-paragloboside => IV3NeuAc,III3Fuc-nLc4Cer. GDP-L-fucose + Sialyl-3-paragloboside <=> GDP + IV3NeuAc,III3Fuc-nLc4Cer (R06075, EC 2.4.1.-). Catalysed by galactoside alpha-1,3-fucosyltransferase 4: FUT4; galactoside alpha-1,3-fucosyltransferase 7: 103675249, FUT7 (103675303).
* Sialyl-3-paragloboside => IV4GalNAcb-SPG ganglioside. Sialyl-3-paragloboside + UDP-N-acetyl-D-galactosamine <=> IV4GalNAcb-SPG ganglioside + UDP (R13169, EC 2.4.1.165). Catalysed by beta-1,4-N-acetylgalactosaminyltransferase 2: B4GALNT2 (103661027).
* Paragloboside => IV4Gala-nLc4-Cer. UDP-D-galactose + Paragloboside <=> UDP + IV4Gala-nLc4-Cer (R11375, EC 2.4.1.228). Catalysed by lactosylceramide 4-alpha-galactosyltransferase: A4GALT (103674056).
* Paragloboside => PX2. UDP-N-acetyl-D-galactosamine + Paragloboside <=> UDP + PX2 (R11378, EC 2.4.1.79). Catalysed by galactosylgalactosylglucosylceramide beta-D-acetylgalactosaminyltransferase: B3GALNT1 (103677240).
* Gal-TypeIIA glycolipid => Type IIIH glycolipid. GDP-L-fucose + Gal-TypeIIA glycolipid <=> GDP + Type IIIH glycolipid (R06031, EC 2.4.1.69). Catalysed by galactoside 2-L-fucosyltransferase 1/2: FUT1, 103657240, 103657242.
* Type IIIH glycolipid => Type IIIA glycolipid. UDP-N-acetyl-D-galactosamine + Type IIIH glycolipid <=> UDP + Type IIIA glycolipid (R06197, EC 2.4.1.40). Catalysed by histo-blood group ABO system transferase: 103670246, 103673989, 103679933.
* nLc8Cer => (Gal)4 (Glc)1 (GlcNAc)3 (LFuc)1 (Cer)1. GDP-L-fucose + nLc8Cer <=> GDP + G00084 (R06039, EC 2.4.1.152, 2.4.1.-). Catalysed by 4-galactosyl-N-acetylglucosaminide 3-alpha-L-fucosyltransferase: FUT9; galactoside alpha-1,3-fucosyltransferase 4: FUT4.
* (Gal)4 (Glc)1 (GlcNAc)3 (LFuc)1 (Cer)1 => (Gal)4 (Glc)1 (GlcNAc)3 (LFuc)2 (Cer)1. GDP-L-fucose + G00084 <=> GDP + G00085 (R06222, EC 2.4.1.152, 2.4.1.-). Catalysed by 4-galactosyl-N-acetylglucosaminide 3-alpha-L-fucosyltransferase: FUT9; galactoside alpha-1,3-fucosyltransferase 4: FUT4.
* (Gal)4 (Glc)1 (GlcNAc)3 (LFuc)2 (Cer)1 => (Gal)4 (Glc)1 (GlcNAc)3 (LFuc)3 (Cer)1. GDP-L-fucose + G00085 <=> GDP + G00086 (R06224, EC 2.4.1.152, 2.4.1.-). Catalysed by 4-galactosyl-N-acetylglucosaminide 3-alpha-L-fucosyltransferase: FUT9; galactoside alpha-1,3-fucosyltransferase 4: FUT4.
* (Gal)4 (GalNAc)1 (Glc)1 (GlcNAc)2 (LFuc)1 (Cer)1 => (Gal)4 (GalNAc)1 (Glc)1 (GlcNAc)2 (LFuc)2 (Cer)1. GDP-L-fucose + G00073 <=> GDP + G00074 (R06041, EC 2.4.1.69). Catalysed by galactoside 2-L-fucosyltransferase 1/2: FUT1, 103657240, 103657242.
* (Gal)4 (GalNAc)1 (Glc)1 (GlcNAc)2 (LFuc)2 (Cer)1 => Type IIIAb. UDP-N-acetyl-D-galactosamine + G00074 <=> UDP + Type IIIAb (R06191, EC 2.4.1.40). Catalysed by histo-blood group ABO system transferase: 103670246, 103673989, 103679933.
* GDP-L-fucose + iso-nLc8Cer <=> GDP + Monofucosyllactoisooctaosylceramide (R06085, EC 2.4.1.69). Catalysed by galactoside 2-L-fucosyltransferase 1/2: FUT1, 103657240, 103657242.
* GDP-L-fucose + Monofucosyllactoisooctaosylceramide <=> GDP + G00079 (R06086, EC 2.4.1.69). Catalysed by galactoside 2-L-fucosyltransferase 1/2: FUT1, 103657240, 103657242.
* GDP-L-fucose + iso-nLc8Cer <=> GDP + Monofucosyllactoisooctaosylceramide (R06089, EC 2.4.1.69). Catalysed by galactoside 2-L-fucosyltransferase 1/2: FUT1, 103657240, 103657242.
* GDP-L-fucose + Monofucosyllactoisooctaosylceramide <=> GDP + G00079 (R06090, EC 2.4.1.69). Catalysed by galactoside 2-L-fucosyltransferase 1/2: FUT1, 103657240, 103657242.

Modules complete in this genome
* Glycosphingolipid biosynthesis, lacto-series, LacCer => Lc4Cer (M00070)
* Glycosphingolipid biosynthesis, neolacto-series, LacCer => nLc4Cer (M00071)
